Organism: Rehaibacterium terrae. Proteins placed by automatic annotation (unreviewed entries).

Member: phosphogluconate dehydratase (EC 4.2.1.12). Genes: edd (HNQ58_000607, A0A7W7V989)
  6-phospho-D-gluconate = 2-dehydro-3-deoxy-6-phospho-D-gluconate + H2O [RHEA:17277]

Pathway: Entner-Doudoroff pathway (carbohydrate metabolism) in Rehaibacterium terrae.
